UDP-alpha-D-glucuronate biosynthesis in Caulobacter mirabilis

Class: Nucleotide-sugar biosynthesis. Proteins placed by automatic annotation (unreviewed entries).

Sub-pathway: UDP-alpha-D-glucuronate from UDP-alpha-D-glucose
Step 1 of 1: UDP-glucose 6-dehydrogenase (EC 1.1.1.22). Genes: CSW64_16965 (A0A2D2B128)
  UDP-alpha-D-glucose + 2 NAD(+) + H2O = UDP-alpha-D-glucuronate + 2 NADH + 3 H(+) [RHEA:23596]
